Protein sumoylation in Brassica rapa

Class: Protein modification. Proteins placed by automatic annotation (unreviewed entries).

Member: isovaleryl-CoA dehydrogenase (EC 1.3.8.4). Genes: BRAPAZ1V2_A06P22730.2 (A0A8D9D8L8)
  3-methylbutanoyl-CoA + oxidized [electron-transfer flavoprotein] + H(+) = 3-methylbut-2-enoyl-CoA + reduced [electron-transfer flavoprotein] [RHEA:12276]
Other members. Genes: Bra002481 (M4CE50), Bra020249 (M4DUQ6), Bra027275 (M4EER3), Bra030297 (M4ENC7), Bra031191 (M4EQW8), Bra038290 (M4FB24), BRAPAZ1V2_A09P70830.2 (A0A397Y4G6), BRAPAZ1V2_A05P40400.2 (A0A397ZDE7), BRAPAZ1V2_A10P18500.2 (A0A8D9I4C2), BRAPAZ1V2_A02P11190.2 (A0A8D9LZD4), BRAPAZ1V2_A04P17530.2 (A0A8D9ME09)
